Enzyme classification > EC_1 oxidoreductases > EC_1.13 oxidoreductase acting on single donor with incorporation of molecular oxygen (oxygenase)
Cardamine hirsuta, MapMan bin assignment (PLAZA 5.0)

Identifier: 50.1.12
Parent bin: Enzyme classification > EC_1 oxidoreductases

Genes assigned to this bin (3):
- CARHR098290
- CARHR287510
- CARHR287530
